AGORA2 Bacteroides ovatus ERR2221136: Cholesterol metabolism
Organism: Bacteroides ovatus ERR2221136
4 reactions and 3 genes.

- Dimethylallyl diphosphate + Isopentenyl diphosphate → Geranyl diphosphate + Diphosphate in the cytosol. Dimethylallyltranstransferase (EC 2.5.1.1), encoded by unknown genes and ERR2221136.contigs.RAST.CDS.4100 and unknown gene. Rhea 22411; KEGG R01658; MetaNetX MNXR97512.
- Geranyl diphosphate + Isopentenyl diphosphate → Farnesyl diphosphate + Diphosphate in the cytosol. Geranyltranstransferase (EC 2.5.1.10), encoded by unknown genes and ERR2221136.contigs.RAST.CDS.4100 and unknown gene. Rhea 19364; KEGG R02003; MetaNetX MNXR99634.
- Farnesyl diphosphate + Isopentenyl diphosphate → 2-trans,6-trans,10-trans-geranylgeranyl diphosphate(3-) + Diphosphate in the cytosol. Farnesyltranstransferase (EC 2.5.1.29), encoded by ERR2221136.contigs.RAST.CDS.4100. MetaNetX MNXR55435.
- Farnesyl diphosphate + Isopentenyl diphosphate → Diphosphate + trans,trans,cis-Geranylgeranyl diphosphate in the cytosol. Farnesyltranstransferase (Trans, Trans, Cis-Geranylgeranyl Diphosphate-Generating) (EC 2.5.1.-), encoded by ERR2221136.contigs.RAST.CDS.637 or ERR2221136.contigs.RAST.CDS.4951. MetaNetX MNXR99666.

Genes: ERR2221136.contigs.RAST.CDS.4100, ERR2221136.contigs.RAST.CDS.637, ERR2221136.contigs.RAST.CDS.4951